Organism: Terrilactibacillus tamarindi. Proteins placed by automatic annotation (unreviewed entries).

Sub-pathway: XMP from IMP
Step 1 of 1: IMP dehydrogenase (EC 1.1.1.205). Genes: guaB (GMB86_03320, A0A6N8CM12)
  IMP + NAD(+) + H2O = XMP + NADH + H(+) [RHEA:11708]

Pathway: XMP biosynthesis via de novo pathway (purine metabolism) in Terrilactibacillus tamarindi.
